Cofactor and Prosthetic Group Biosynthesis in Halomonas smyrnensis AAD6
Subsystem of EMBL GEMs Halomonas smyrnensis AAD6, a genome-scale metabolic model of Halomonas smyrnensis AAD6. It holds 140 reactions and 124 genes.
The model file names no subsystems; reactions are grouped by the subsystem or pathway that their identifiers have in BiGG, VMH, KEGG or MetaCyc, so a group may be only a fragment of its pathway.

reaction | equation | compartment | EC | gene rule | PMID
4-amino-4-deoxychorismate synthase | Chorismate + L-Glutamine → 4-amino-4-deoxychorismate + L-Glutamate | cytosol | 2.6.1.85 | WP_016853802.1 and WP_016853818.1 | -
4-aminobenzoate synthase | 4-amino-4-deoxychorismate → 4-Aminobenzoate + H+ + Pyruvate | cytosol | 4.1.3.38 | WP_016854350.1 or WP_016854351.1 | -
Dihydropteroate synthase | 4-Aminobenzoate + 6-hydroxymethyl-dihydropterin pyrophosphate → Dihydropteroate + Diphosphate | cytosol | 2.5.1.15 | WP_016853982.1 | -
Dihydrofolate synthase | ATP + Dihydropteroate + L-Glutamate → ADP + 7,8-Dihydrofolate + H+ + Phosphate | cytosol | 6.3.2.17 | WP_016854619.1 | -
Dihydrofolate reductase | 7,8-Dihydrofolate + H+ + NADPH ⇌ NADP+ + 5,6,7,8-Tetrahydrofolate | cytosol | 1.5.1.3 | WP_016853470.1 or WP_016856136.1 | -
1-deoxy-D-xylulose 5-phosphate synthase | Glyceraldehyde 3-phosphate + H+ + Pyruvate → CO2 + 1-deoxy-D-xylulose 5-phosphate | cytosol | 2.2.1.7 | WP_016854118.1 | -
1-deoxy-D-xylulose reductoisomerase | 1-deoxy-D-xylulose 5-phosphate + H+ + NADPH → 2-C-methyl-D-erythritol 4-phosphate + NADP+ | cytosol | 1.1.1.267 | WP_016853455.1 | -
2-C-methyl-D-erythritol 4-phosphate cytidylyltransferase | 2-C-methyl-D-erythritol 4-phosphate + CTP + H+ → 4-(cytidine 5'-diphospho)-2-C-methyl-D-erythritol + Diphosphate | cytosol | 2.7.7.60 | WP_016856499.1 | -
4-(cytidine 5'-diphospho)-2-C-methyl-D-erythritol kinase | 4-(cytidine 5'-diphospho)-2-C-methyl-D-erythritol + ATP → 2-phospho-4-(cytidine 5'-diphospho)-2-C-methyl-D-erythritol + ADP + H+ | cytosol | 2.7.1.148 | WP_016854488.1 | -
2-C-methyl-D-erythritol 2,4-cyclodiphosphate synthase | 2-phospho-4-(cytidine 5'-diphospho)-2-C-methyl-D-erythritol → 2-C-methyl-D-erythritol 2,4-cyclodiphosphate + CMP | cytosol | 4.6.1.12 | WP_026068619.1 | -
2C-methyl-D-erythritol 2,4 cyclodiphosphate dehydratase | 2-C-methyl-D-erythritol 2,4-cyclodiphosphate + NADH → 1-hydroxy-2-methyl-2-(E)-butenyl 4-diphosphate + H2O + NAD+ | cytosol | - | WP_016853806.1 | -
1-hydroxy-2-methyl-2-(E)-butenyl 4-diphosphate reductase (dmpp) | H+ + 1-hydroxy-2-methyl-2-(E)-butenyl 4-diphosphate + NADH → Dimethylallyl diphosphate + H2O + NAD+ | cytosol | 1.17.1.2 | WP_026068612.1 | -
Dimethylallyltranstransferase | Dimethylallyl diphosphate + Isopentenyl diphosphate → Geranyl diphosphate + Diphosphate | cytosol | 2.5.1.1 | WP_016854119.1 | -
Geranyltranstransferase | Geranyl diphosphate + Isopentenyl diphosphate → Farnesyl diphosphate + Diphosphate | cytosol | 2.5.1.10 | WP_016854119.1 | -
Heme O synthase | Farnesyl diphosphate + H2O + Protoheme → Heme O + Diphosphate | cytosol | 2.5.1.- | WP_040478487.1 | -
Octaprenyl pyrophosphate synthase | Farnesyl diphosphate + 5 Isopentenyl diphosphate → All-trans-Octaprenyl diphosphate + 5 Diphosphate | cytosol | 2.5.1.90 | - | -
1,4-dihydroxy-2-naphthoate octaprenyltransferase | 1,4-Dihydroxy-2-naphthoate + All-trans-Octaprenyl diphosphate → 2-Demethylmenaquinone 8 + CO2 + H+ + Diphosphate | cytosol | - | - | -
S-adenosylmethione:2-demethylmenaquinone methyltransferase | 2-Demethylmenaquinone 8 + S-Adenosyl-L-methionine → S-Adenosyl-L-homocysteine + H+ + Menaquinone 8 | cytosol | - | WP_016853482.1 or WP_016854713.1 | -
L-aspartate oxidase | L-Aspartate + Menaquinone 8 → H+ + Iminoaspartate + Menaquinol 8 | cytosol | - | WP_016855298.1 | -
Quinolinate synthase | Dihydroxyacetone phosphate + Iminoaspartate → 2 H2O + Phosphate + Quinolinate | cytosol | 2.5.1.72 | WP_026068263.1 | -
Nicotinate-nucleotide diphosphorylase (carboxylating) | 2 H+ + 5-Phospho-alpha-D-ribose 1-diphosphate + Quinolinate → CO2 + Nicotinate D-ribonucleotide + Diphosphate | cytosol | 2.4.2.19 | WP_016853622.1 | -
Hydroxybenzoate octaprenyltransferase | 4-Hydroxybenzoate + All-trans-Octaprenyl diphosphate → 3-Octaprenyl-4-hydroxybenzoate + Diphosphate | cytosol | 2.5.1.39 | WP_016855932.1 | -
Octaprenyl-hydroxybenzoate decarboxylase | 3-Octaprenyl-4-hydroxybenzoate + H+ → 2-Octaprenylphenol + CO2 | cytosol | 4.1.1.98 | WP_016853468.1 | -
2-Octaprenylphenol hydroxylase | 2-Octaprenylphenol + 0.5 O2 → 2-Octaprenyl-6-hydroxyphenol | cytosol | - | WP_016853480.1 | -
Undecaprenyl diphosphate synthase | Farnesyl diphosphate + 8 Isopentenyl diphosphate → 8 Diphosphate + Undecaprenyl diphosphate | cytosol | 2.5.1, 2.5.1.31, 2.5.1. | WP_026068242.1 | -
Isopentenyl-diphosphate D-isomerase | Isopentenyl diphosphate ⇌ Dimethylallyl diphosphate | cytosol | 5.3.3.2 | WP_016855125.1 | -
1-hydroxy-2-methyl-2-(E)-butenyl 4-diphosphate reductase (ipdp) | H+ + 1-hydroxy-2-methyl-2-(E)-butenyl 4-diphosphate + NADH → H2O + Isopentenyl diphosphate + NAD+ | cytosol | 1.17.1.2 | WP_026068612.1 | -
Pyridoxine 5'-phosphate synthase | 1-deoxy-D-xylulose 5-phosphate + NAD+ + O-Phospho-4-hydroxy-L-threonine → CO2 + H+ + 2 H2O + NADH + Pyridoxine 5'-phosphate + Phosphate | cytosol | - | WP_016853707.1 and WP_016854315.1 | -
Pyridoxine 5'-phosphate oxidase | O2 + Pyridoxine 5'-phosphate → Hydrogen peroxide + Pyridoxal 5'-phosphate | cytosol | 1.4.3.5 | WP_016854942.1 or WP_016856100.1 | -
D-alanine transaminase | D-Alanine + Pyridoxal 5'-phosphate → Pyridoxamine 5'-phosphate + Pyruvate | cytosol | - | WP_016856611.1 | -
Pyridoxamine 5'-phosphate oxidase | H2O + O2 + Pyridoxamine 5'-phosphate → Hydrogen peroxide + Ammonium + Pyridoxal 5'-phosphate | cytosol | 1.4.3.5 | WP_016854942.1 or WP_016856100.1 | -
Alanine transaminase | L-Alanine + Pyridoxal 5'-phosphate → Pyridoxamine 5'-phosphate + Pyruvate | cytosol | - | WP_016856611.1 | -
Pyridoxal 5-phosphate phosphatase | H2O + Pyridoxal 5'-phosphate → Phosphate + Pyridoxal | cytosol | 3.1.3.74 | WP_016856028.1 | -
Pyridoxal kinase | ATP + Pyridoxal → ADP + H+ + Pyridoxal 5'-phosphate | cytosol | 2.7.1.35 | - | -
Thiazole phosphate synthesis | ATP + L-Cysteine + 1-deoxy-D-xylulose 5-phosphate + L-Tyrosine → 4-Methyl-5-(2-phosphoethyl)-thiazole + L-Alanine + AMP + CO2 + H+ + H2O + Diphosphate + 4-Hydroxy-benzyl alcohol | cytosol | - | WP_026068632.1 | -
Thiamine-phosphate diphosphorylase | 2-Methyl-4-amino-5-hydroxymethylpyrimidine diphosphate + 4-Methyl-5-(2-phosphoethyl)-thiazole + H+ → Diphosphate + Thiamin monophosphate | cytosol | 2.5.1.3 | WP_016854069.1 | -
Thiamine-phosphate kinase | ATP + Thiamin monophosphate → ADP + Thiamine diphosphate | cytosol | 2.7.4.16 | WP_016855563.1 | -
Thiamin pyrophosphatase | H2O + Thiamine diphosphate → H+ + Phosphate + Thiamin monophosphate | cytosol | 3.6.1.15 | WP_016855966.1 | -
Thiazole phosphate synthesis | ATP + Dehydroglycine + 1-deoxy-D-xylulose 5-phosphate + H+ + IscS with bound sulfur + NADPH → 4-Methyl-5-(2-phosphoethyl)-thiazole + AMP + CO2 + 2 H2O + IscS sulfur acceptor protein + NADP+ + Diphosphate | cytosol | - | - | -
ISC Cysteine desulfuration | L-Cysteine + IscS sulfur acceptor protein → L-Alanine + IscS with bound sulfur | cytosol | - | WP_016855162.1 | -
MoaD sulfuration (nadh, assumed) | IscS with bound sulfur + MoaD Protein with bound AMP + NADH → AMP + IscS sulfur acceptor protein + MoaD Protein with thiocarboxylate + NAD+ | cytosol | - | - | -
Molybdopterin synthase | Cyclic pyranopterin monophosphate + Cu2+ + 2 MoaD Protein with thiocarboxylate → 5 H+ + 2 MoaD Protein with carboxylate + Molybdopterin | cytosol | - | - | -
Molybdopterin synthase sulfurylase | ATP + H+ + MoaD Protein with carboxylate → MoaD Protein with bound AMP + Diphosphate | cytosol | - | WP_040478011.1 | -
Molybdopterin adenylyltransferase | ATP + H+ + Molybdopterin → Adenylated molybdopterin + Diphosphate | cytosol | 2.7.7.75 | WP_016854947.1 | -
Bis-molybdenum cofactor synthase | Molybdenum cofactor + Adenylated molybdopterin → AMP + Bis-molybdenum cofactor + Cu2+ | cytosol | - | WP_016856447.1 | -
Bis-molybdopterin guanine dinucleotide synthase (single GDP) | Bis-molybdenum cofactor + GTP + H+ → Bis-molybdopterin mono-guanine dinucleotide + Diphosphate | cytosol | - | WP_051008805.1 or WP_051008845.1 or (WP_016856448.1 and WP_051008845.1) | -
Bis-molybdopterin guanine dinucleotide synthase | Bis-molybdopterin mono-guanine dinucleotide + GTP + H+ → Bis-molybdopterin guanine dinucleotide + Diphosphate | cytosol | - | WP_051008805.1 or WP_051008845.1 or (WP_016856448.1 and WP_051008845.1) | -
Molybdenum cofactor synthase | 2 H+ + Molybdate + Adenylated molybdopterin → AMP + Cu2+ + H2O + Molybdenum cofactor | cytosol | - | WP_016856447.1 | -
Gamma-glutamylcysteine synthetase | ATP + L-Cysteine + L-Glutamate → ADP + Gamma-L-Glutamyl-L-cysteine + H+ + Phosphate | cytosol | 6.3.2.2 | WP_026068569.1 | -
Glutathione synthetase | ATP + Gamma-L-Glutamyl-L-cysteine + Glycine → ADP + Reduced glutathione + H+ + Phosphate | cytosol | 6.3.2.3 | WP_016854137.1 | -
Formaldehyde glutathione ligase (spontaneous) | Formaldehyde + Reduced glutathione ⇌ Hydroxymethylglutathione | cytosol | 4.4.1.22 | none (spontaneous) | -
Formaldehyde dehydrogenase | Hydroxymethylglutathione + NAD+ ⇌ S-Formylglutathione + H+ + NADH | cytosol | 1.1.1, 1.1.1.284 | WP_016853723.1 | -
S-Formylglutathione hydralase | S-Formylglutathione + H2O → Formate + Reduced glutathione + H+ | cytosol | 3.1.2.12 | WP_016853724.1 | -
Glutathione oxidoreductase | Oxidized glutathione + H+ + NADPH ⇌ 2 Reduced glutathione + NADP+ | cytosol | 1.8.1.7 | WP_040478115.1 | -
Glutamyl-tRNA synthetase | ATP + L-Glutamate + TRNA (Glu) → AMP + L-Glutamyl-tRNA(Glu) + Diphosphate | cytosol | 6.1.1.24 | WP_016853962.1 or WP_016856045.1 | -
Glutamyl-tRNA reductase | L-Glutamyl-tRNA(Glu) + H+ + NADPH → L-Glutamate 1-semialdehyde + NADP+ + TRNA (Glu) | cytosol | 1.2.1.70 | WP_016854485.1 | -
Glutamate-1-semialdehyde aminotransferase | L-Glutamate 1-semialdehyde ⇌ 5-Amino-4-oxopentanoate | cytosol | 5.4.3.8 | WP_016854198.1 | -
Porphobilinogen synthase | 2 5-Amino-4-oxopentanoate → H+ + 2 H2O + Porphobilinogen | cytosol | 4.2.1.24 | WP_016853564.1 | -
Hydroxymethylbilane synthase | H2O + 4 Porphobilinogen → Hydroxymethylbilane + 4 Ammonium | cytosol | 4.3.1.8 | WP_026068538.1 | -
Uroporphyrinogen-III synthase | Hydroxymethylbilane → H2O + Uroporphyrinogen III | cytosol | 4.2.1.75 | WP_016855863.1 | -
Uroporphyrinogen methyltransferase | 2 S-Adenosyl-L-methionine + Uroporphyrinogen III → 2 S-Adenosyl-L-homocysteine + Dihydrosirohydrochlorin + H+ | cytosol | 2.1.1.107 | WP_016855862.1 or WP_026068389.1 or WP_026068493.1 | -
Sirohydrochlorin dehydrogenase (NAD) | Dihydrosirohydrochlorin + NAD+ → H+ + NADH + Sirohydrochlorin | cytosol | 1.3.1.76 | WP_026068389.1 or WP_026068493.1 | -
Sirohydrochlorin ferrochelatase | Fe2+ + Sirohydrochlorin → 3 H+ + Siroheme | cytosol | 4.99.1.4 | WP_026068389.1 or WP_026068493.1 | -
Uroporphyrinogen decarboxylase (uroporphyrinogen III) | 4 H+ + Uroporphyrinogen III → 4 CO2 + Coproporphyrinogen III | cytosol | 4.1.1.37 | WP_016854112.1 | -
Coproporphyrinogen oxidase (O2 required) | Coproporphyrinogen III + 2 H+ + O2 → 2 CO2 + 2 H2O + Protoporphyrinogen IX | cytosol | 1.3.3.3 | WP_016855176.1 | -
Protoporphyrinogen oxidase (aerobic) | 1.5 O2 + Protoporphyrinogen IX → 3 H2O + Protoporphyrin | cytosol | 1.3.3.4 | WP_016854201.1 or WP_016854483.1 | -
Ferrochelatase | Fe2+ + Protoporphyrin → 2 H+ + Protoheme | cytosol | 4.99.1.1 | WP_016853676.1 | -
Oxygen Independent coproporphyrinogen-III oxidase | 2 S-Adenosyl-L-methionine + Coproporphyrinogen III → 2 CO2 + 2 5'-Deoxyadenosine + 2 L-Methionine + Protoporphyrinogen IX | cytosol | 1.3.99.22 | WP_016854103.1 or WP_016854188.1 | -
5'-deoxyadenosine nuclosidase | 5'-Deoxyadenosine + H2O → 5'-deoxyribose + Adenine | cytosol | - | WP_016855024.1 | -
O-Phospho-4-hydroxy-L-threonine:2-oxoglutarate aminotransferase | L-Glutamate + 2-Oxo-3-hydroxy-4-phosphobutanoate ⇌ 2-Oxoglutarate + O-Phospho-4-hydroxy-L-threonine | cytosol | 2.6.1.52 | WP_016856470.1 | -
4-Hydroxy-L-threonine synthase | H2O + O-Phospho-4-hydroxy-L-threonine → 4-Hydroxy-L-threonine + Phosphate | cytosol | 4.2.3.1 | WP_016856362.1 | -
S-adenosylmethione:2-demthylmenaquinole methyltransferase (menaquinone 8) | 2-Demethylmenaquinol 8 + S-Adenosyl-L-methionine → S-Adenosyl-L-homocysteine + H+ + Menaquinol 8 | cytosol | 2.1.1.163 | WP_016853482.1 | -
4-amino-2-methyl-5-phosphomethylpyrimidine synthetase | 5-amino-1-(5-phospho-D-ribosyl)imidazole + H2O → 4-Amino-2-methyl-5-phosphomethylpyrimidine + 2 Formate + 4 H+ | cytosol | - | WP_016856078.1 | -
Phosphomethylpyrimidine kinase | 4-Amino-2-methyl-5-phosphomethylpyrimidine + ATP → 2-Methyl-4-amino-5-hydroxymethylpyrimidine diphosphate + ADP | cytosol | 2.7.4.7 | WP_016854200.1 or WP_016855880.1 | -
2-Methyl-4-amino-5-hydroxymethylpyrimidine diphosphatase | 2-Methyl-4-amino-5-hydroxymethylpyrimidine diphosphate + H2O → 4-Amino-2-methyl-5-phosphomethylpyrimidine + H+ + Phosphate | cytosol | - | WP_016855966.1 or WP_016856028.1 | -
4-amino-2-methyl-5-phosphomethylpyrimidine synthetase | 5-amino-1-(5-phospho-D-ribosyl)imidazole + H2O + NAD+ → 4-Amino-2-methyl-5-phosphomethylpyrimidine + 2 Formate + 3 H+ + NADH | cytosol | - | WP_016856078.1 | -
5-amino-6-(5-phosphoribosylamino)uracil reductase | 5-Amino-6-(5'-phosphoribosylamino)uracil + H+ + NADPH → 5-Amino-6-(5'-phosphoribitylamino)uracil + NADP+ | cytosol | 1.1.1.193 | WP_016856620.1 | -
Pyrimidine phosphatase | 5-Amino-6-(5'-phosphoribitylamino)uracil + H2O → 4-(1-D-Ribitylamino)-5-aminouracil + Phosphate | cytosol | 3.1.3.- | - | -
Riboflavin synthase | 4-(1-D-Ribitylamino)-5-aminouracil + 3,4-dihydroxy-2-butanone 4-phosphate → 6,7-Dimethyl-8-(1-D-ribityl)lumazine + 2 H2O + Phosphate | cytosol | 2.5.1.78 | WP_016854698.1 or WP_016856622.1 | -
Riboflavin synthase | 2 6,7-Dimethyl-8-(1-D-ribityl)lumazine → 4-(1-D-Ribitylamino)-5-aminouracil + Riboflavin | cytosol | 2.5.1.9 | WP_016856277.1 | -
Flavin reductase | H+ + NADPH + Riboflavin → NADP+ + Reduced riboflavin | cytosol | 1.5.1.41 | WP_016853469.1 | -
Flavin reductase (NAD) | H+ + NADH + Riboflavin → NAD+ + Reduced riboflavin | cytosol | 1.5.1.41 | WP_016853469.1 | -
Riboflavin kinase | ATP + Riboflavin → ADP + FMN + H+ | cytosol | 2.7.1.26 | WP_016856509.1 | -
FMN adenylyltransferase | ATP + FMN + H+ → FAD + Diphosphate | cytosol | 2.7.7.2 | - | -
FMN reductase | FMN + H+ + NADH → Reduced FMN + NAD+ | cytosol | 1.5.1.42 | WP_016853469.1 or WP_026068341.1 | -
FMN reductase | FMN + H+ + NADPH → Reduced FMN + NADP+ | cytosol | 1.5.1.39 | WP_016853469.1 | -
Aspartate 1-decarboxylase | L-Aspartate + H+ → Beta-Alanine + CO2 | cytosol | 4.1.1.15 | WP_016854512.1 | -
Pantothenate synthase | Beta-Alanine + ATP + (R)-Pantoate → AMP + H+ + (R)-Pantothenate + Diphosphate | cytosol | 6.3.2.1 | WP_016853969.1 | -
Pantothenate kinase | ATP + (R)-Pantothenate → D-4'-Phosphopantothenate + ADP + H+ | cytosol | 2.7.1.33 | WP_016856433.1 | -
Phosphopantothenate-cysteine ligase | D-4'-Phosphopantothenate + CTP + L-Cysteine → N-((R)-4-Phosphopantothenoyl)-L-cysteine + CMP + H+ + Diphosphate | cytosol | 6.3.2.5 | WP_016856550.1 | -
Phosphopantothenoylcysteine decarboxylase | N-((R)-4-Phosphopantothenoyl)-L-cysteine + H+ → CO2 + Pantetheine 4'-phosphate | cytosol | 4.1.1.36 | WP_016856550.1 | -
Pantetheine-phosphate adenylyltransferase | ATP + H+ + Pantetheine 4'-phosphate → Dephospho-CoA + Diphosphate | cytosol | 2.7.7.3 | WP_016855260.1 | -
Dephospho-CoA kinase | ATP + Dephospho-CoA → ADP + CoA + H+ | cytosol | 2.7.1.24 | WP_016856460.1 | -
L-aspartate oxidase | L-Aspartate + Ubiquinone-8 → H+ + Iminoaspartate + Ubiquinol-8 | cytosol | - | WP_016855298.1 | -
L-aspartate oxidase | L-Aspartate + Fumarate → H+ + Iminoaspartate + Succinate | cytosol | 1.5.99 | WP_016855298.1 | -
L-aspartate oxidase | L-Aspartate + O2 → H+ + Hydrogen peroxide + Iminoaspartate | cytosol | 1.4.3.16 | WP_016855298.1 | -
Biotin synthase (ala-L producing) | L-Cysteine + Dethiobiotin → L-Alanine + Biotin + 2 H+ | cytosol | - | WP_016854530.1 | -
Biotin synthase | Dethiobiotin + 2 Sulfur ⇌ Biotin + Hydrogen sulfide | cytosol | 2.8.1.6 | - | -
Biotin synthase | S-Adenosyl-L-methionine + Dethiobiotin + Sulfur → Biotin + 5'-Deoxyadenosine + H+ + L-Methionine | cytosol | 2.8.1.6 | WP_016854530.1 | -
Cobinamide adenyltransferase | ATP + Cobinamide + H+ ⇌ Adenosyl cobinamide + Inorganic triphosphate | cytosol | 2.5.1.17 | WP_016853755.1 | -
Cob(I)alamin adenosyltransferase | ATP + Cob(I)alamin + H+ ⇌ Adenosylcobalamin + Inorganic triphosphate | cytosol | 2.5.1.17 | WP_016853755.1 | -
Cobinamide adenyltransferase | ATP + Cobinamide + H2O → Adenosyl cobinamide + Phosphate + Diphosphate | cytosol | - | WP_016853755.1 | -
Cob(I)alamin adenosyltransferase | ATP + Cob(I)alamin + H2O → Adenosylcobalamin + Phosphate + Diphosphate | cytosol | 2.5.1.17 | WP_016853755.1 | -
Chorismate pyruvate lyase | Chorismate → 4-Hydroxybenzoate + Pyruvate | cytosol | 4.1.3.40 | WP_016855931.1 | -
Cyclic pyranopterin monophosphate synthase | GTP + H2O → Cyclic pyranopterin monophosphate + Diphosphate | cytosol | 4.1.99.18 | - | -
3,4-Dihydroxy-2-butanone-4-phosphate synthase | D-Ribulose 5-phosphate → 3,4-dihydroxy-2-butanone 4-phosphate + Formate + H+ | cytosol | 4.1.99.12 | WP_016856621.1 | -
Erythrose 4-phosphate dehydrogenase | D-Erythrose 4-phosphate + H2O + NAD+ ⇌ 4-Phospho-D-erythronate + 2 H+ + NADH | cytosol | 1.2.1.72 | WP_016856271.1 or WP_016856302.1 | -
Erythronate 4-phosphate (4per) dehydrogenase | 4-Phospho-D-erythronate + NAD+ ⇌ H+ + NADH + 2-Oxo-3-hydroxy-4-phosphobutanoate | cytosol | 1.1.1.290 | WP_016855986.1 | -
FAD reductase | FAD + H+ + NADH → FADH2 + NAD+ | cytosol | 1.5.1.45 | WP_016853469.1 or WP_016854068.1 | -
Fe(III) reduction | FADH2 + 2 Fe3+ → FAD + 2 Fe2+ + 2 H+ | cytosol | - | WP_016853469.1 | -
SUF [2Fe-2S] Synthesis II | ATP + FADH2 + 2 Fe2+ + H2O + SufBCD with bound [2Fe-2S] cluster + 2 SufSE with bound sulfur → ADP + FAD + 7 H+ + Phosphate + SufBCD with two bound [2Fe-2S] clusters + 2 SufSE sulfur acceptor complex | cytosol | - | - | -
SUF [4Fe-4S] Reduction | FADH2 + 2 H+ + SufBCD with two bound [2Fe-2S] clusters → FAD + SufBCD with bound [4Fe-4S] cluster | cytosol | - | WP_016853895.1 and WP_016853896.1 and WP_026068293.1 | -
SUF [4Fe-4S] Transfer | 4 H+ + SufBCD with bound [4Fe-4S] cluster → [4Fe-4S] iron-sulfur cluster + SufBCD scaffold complex | cytosol | - | - | -
Lipoate synthase | [4Fe-4S] iron-sulfur cluster + 2 S-Adenosyl-L-methionine + H+ + NAD+ + Octanoate (protein bound) → [2Fe-2S] iron-sulfur cluster + 2 5'-Deoxyadenosine + 2 Fe2+ + Lipoate (protein bound) + 2 L-Methionine + NADH | cytosol | - | WP_016854566.1 | -
Biotin synthase | [2Fe-2S] iron-sulfur cluster + S-Adenosyl-L-methionine + Dethiobiotin → [2Fe-1S] desulfurated iron-sulfur cluster + Biotin + 5'-Deoxyadenosine + H+ + L-Methionine | cytosol | - | WP_016854530.1 | -
SUF [2Fe-2S] regeneration | [2Fe-1S] desulfurated iron-sulfur cluster + ATP + H2O + SufBCD scaffold complex + SufSE with bound sulfur → ADP + 5 H+ + Phosphate + SufBCD with bound [2Fe-2S] cluster + SufSE sulfur acceptor complex | cytosol | - | WP_016853894.1 and WP_016853895.1 and WP_016853896.1 and WP_016854926.1 and WP_026068293.1 | -
SUF Cysteine desulfuration | L-Cysteine + SufSE sulfur acceptor complex → L-Alanine + SufSE with bound sulfur | cytosol | - | WP_016853894.1 and WP_016854926.1 | -
Glutathione hydralase (periplasmic) | Reduced glutathione + H2O → Cys-Gly + L-Glutamate | periplasm | 3.4.19, 3.4.19.13 | WP_016853795.1 | -
GTP cyclohydrolase I | GTP + H2O → 2-Amino-4-hydroxy-6-(erythro-1,2,3-trihydroxypropyl)dihydropteridine triphosphate + Formate + H+ | cytosol | 3.5.4.16 | WP_016854535.1 or WP_016855381.1 | -
Dihydroneopterin triphosphate pyrophosphatase | 2-Amino-4-hydroxy-6-(erythro-1,2,3-trihydroxypropyl)dihydropteridine triphosphate + H2O → Dihydroneopterin monophosphate + H+ + Diphosphate | cytosol | 3.6.1.67 | WP_016853650.1 or WP_016854636.1 or WP_026068351.1 or WP_040478547.1 | -
Dihydroneopterin monophosphate dephosphorylase | Dihydroneopterin monophosphate + H2O → Dihydroneopterin + Phosphate | cytosol | 3.6.1.- | WP_016853650.1 or WP_016854636.1 or WP_040478547.1 | -
Dihydroneopterin aldolase reversible | Dihydroneopterin ⇌ 6-hydroxymethyl dihydropterin + Glycolaldehyde | cytosol | 4.1.2.25 | - | -
6-hydroxymethyl-dihydropterin pyrophosphokinase | 6-hydroxymethyl dihydropterin + ATP → 6-hydroxymethyl-dihydropterin pyrophosphate + AMP + H+ | cytosol | 2.7.6.3 | WP_016853713.1 or WP_016853967.1 | -
GTP diphosphokinase | ATP + GTP → AMP + Guanosine 3'-diphosphate 5'-triphosphate + H+ | cytosol | 2.7.6.5 | WP_026068344.1 | -
Guanosine-5'-triphosphate,3'-diphosphate diphosphatase | Guanosine 3'-diphosphate 5'-triphosphate + H2O → H+ + Phosphate + Guanosine 3',5'-bis(diphosphate) | cytosol | 3.6.1.40 | WP_016853466.1 | -
Guanosine-3',5'-bis(diphosphate) 3'-diphosphatase | H2O + Guanosine 3',5'-bis(diphosphate) → GDP + Diphosphate | cytosol | 3.1.7.2 | WP_016855922.1 | -
Hydroxyethylthiazole kinase | 4-Methyl-5-(2-hydroxyethyl)-thiazole + ATP → 4-Methyl-5-(2-phosphoethyl)-thiazole + ADP + H+ | cytosol | 2.7.1.50 | WP_016854068.1 | -
Hydroxymethylpyrimidine kinase (ATP) | 4-Amino-5-hydroxymethyl-2-methylpyrimidine + ATP → 4-Amino-2-methyl-5-phosphomethylpyrimidine + ADP + H+ | cytosol | 2.7.1.49 | WP_016854200.1 or WP_016855880.1 or WP_026068541.1 | -
Lipoyl(octanoyl) transferase | H+ + Octanoyl-ACP (n-C8:0ACP) → Acyl carrier protein + Octanoate (protein bound) | cytosol | - | WP_016854565.1 | -
3-methyl-2-oxobutanoate hydroxymethyltransferase | 3-Methyl-2-oxobutanoate + H2O + 5,10-Methylenetetrahydrofolate → 2-Dehydropantoate + 5,6,7,8-Tetrahydrofolate | cytosol | 2.1.2.11 | WP_016853968.1 | -
2-dehydropantoate 2-reductase | 2-Dehydropantoate + H+ + NADPH → NADP+ + (R)-Pantoate | cytosol | 1.1.1.169 | WP_016854306.1 | -
NAD diphosphatase | H2O + NAD+ → AMP + 2 H+ + NMN | cytosol | 3.6.1.9 | WP_016853530.1 or WP_016854973.1 | -
Nicotinamide-nucleotide adenylyltransferase | ATP + H+ + NMN → NAD+ + Diphosphate | cytosol | 2.7.7.18 | WP_016854877.1 | -
NAD kinase | ATP + NAD+ → ADP + H+ + NADP+ | cytosol | 2.7.1.23 | WP_016853862.1 | -
NAD synthase (nh3) | ATP + Deamino-NAD+ + Ammonium → AMP + H+ + NAD+ + Diphosphate | cytosol | 6.3.1.5 | WP_016856580.1 | -
Nicotinamidase | H2O + Nicotinamide → Nicotinate + Ammonium | cytosol | 3.5.1.19 | WP_016855705.1 | -
Nicotinic acid mononucleotide pyrophosphorylase | ATP + H2O + Nicotinate + 5-Phospho-alpha-D-ribose 1-diphosphate → ADP + Nicotinate D-ribonucleotide + Phosphate + Diphosphate | cytosol | 6.3.4.21 | WP_016855077.1 | -
Naphthoate synthase | O-Succinylbenzoyl-CoA → CoA + 1,4-Dihydroxy-2-naphthoate | cytosol | 4.1.3.36 | - | -
Ribosylnicotinamide kinase | ATP + N Ribosylnicotinamide C11H15N2O5 → ADP + H+ + NMN | cytosol | 2.7.1.22 | WP_016855596.1 | -
Tyrosine lyase | S-Adenosyl-L-methionine + NADPH + L-Tyrosine → P-Cresol + 5'-Deoxyadenosine + Dehydroglycine + H+ + L-Methionine + NADP+ | cytosol | 4.1.99.19 | WP_016855893.1 | -

Genes: WP_016855966.1, WP_016856028.1, WP_016856362.1, WP_016855024.1, WP_016854350.1, WP_016854351.1, WP_016853802.1, WP_016853818.1, WP_016856611.1, WP_016853482.1, WP_016854713.1, WP_016856078.1, WP_016856620.1, WP_016854512.1, WP_016855298.1, WP_016856447.1, WP_051008805.1, WP_051008845.1, WP_016856448.1, WP_016854530.1, WP_016853755.1, WP_016854488.1, WP_016855931.1, WP_016855176.1, WP_016854103.1, WP_016854188.1, WP_016856621.1, WP_016853470.1, WP_016856136.1, WP_016854619.1, WP_016853982.1, WP_016854119.1, WP_026068612.1, WP_016853650.1, WP_016854636.1, WP_040478547.1, WP_026068351.1, WP_016856460.1, WP_016854306.1, WP_016853455.1, WP_016854118.1, WP_016856271.1, WP_016856302.1, WP_016853469.1, WP_016854068.1, WP_016853723.1, WP_016853676.1, WP_026068341.1, WP_016854198.1, WP_026068569.1, WP_016854485.1, WP_016853962.1, WP_016856045.1, WP_040478115.1, WP_016853795.1, WP_016854137.1, WP_016854535.1, WP_016855381.1, WP_016853466.1, WP_026068344.1, WP_016855932.1, WP_040478487.1, WP_026068538.1, WP_016854200.1, WP_016855880.1, WP_026068541.1, WP_016853713.1, WP_016853967.1, WP_016855162.1, WP_016855125.1, WP_016854565.1, WP_016854566.1, WP_016853806.1, WP_026068619.1, WP_016856499.1, WP_016853968.1, WP_016854947.1, WP_040478011.1, WP_016853530.1, WP_016854973.1, WP_016853862.1, WP_016856580.1, WP_016855077.1, WP_016854877.1, WP_016855705.1, WP_016853622.1, WP_016856470.1, WP_016853468.1, WP_016853480.1, WP_016853969.1, WP_016854942.1, WP_016856100.1, WP_016853707.1, WP_016854315.1, WP_016855986.1, WP_016856433.1, WP_016853564.1, WP_016856550.1, WP_016855922.1, WP_016854201.1, WP_016854483.1, WP_016855260.1, WP_026068263.1, WP_016856509.1, WP_016854698.1, WP_016856622.1, WP_016856277.1, WP_016855596.1, WP_016853894.1, WP_016853895.1, WP_016853896.1, WP_016854926.1, WP_026068293.1, WP_016853724.1, WP_026068389.1, WP_026068493.1, WP_026068632.1, WP_016855563.1, WP_016854069.1, WP_016855893.1, WP_026068242.1, WP_016855862.1, WP_016855863.1, WP_016854112.1